Exchange and demand reactions in Nafulsella turpanensis ZLM 10
Subsystem of EMBL GEMs Nafulsella turpanensis ZLM 10, a genome-scale metabolic model of Nafulsella turpanensis ZLM 10. It holds 146 reactions.

Boundary reactions, extracellular space, both ways: D-Glucose; H2O; H+; L-Leucine; L-Alanine; Chloride; 5-Methylthio-D-ribose; Dextrin; L-Arabinose; 4-Aminobutanoate; Acetoacetate; Acetaldehyde; Acetate; Phosphate; Ammonium; L-Malate; L-Asparagine; D-Alanine; L-Glutamine; L-Threonine; L-Arginine; Maltose; Amylose (n=300 repeat units, alpha-1,4-glc); N-Acetyl-D-glucosamine(anhydrous)N-Acetylmuramic acid; D Arabinose; Fe3+; L-Aspartate; Potassium; L-Proline; Cellobiose; Methanol; Butyrate (n-C4:0); Benzoate; Calcium; Citrate; Magnesium; Mn2+; Co2+; Zinc; Succinate; Formate; Oxalate; CO2; Core oligosaccharide lipid A; Cu2+; O2; L-Glutamate; Cytidine; Decanoate (n-C10:0); Deoxycytidine; Dodecanoate (n-C12:0); Deoxyribose; D-Galacturonate; Hexadecanoate (n-C16:0); Hexadecenoate (n-C16:1); Octadecanoate (n-C18:0); Octadecenoate (n-C18:1); Tetradecanoate (n-C14:0); Ethanolamine; Ethanol; H2; Fe2+; Enterochelin; Fe-enterobactin; D-Fructose; Fumarate; Sn-Glycero-3-phosphoethanolamine; D-Galactose; Galactomannan(n=4 repeat units mannose, alpha-1,4 man); Galactomannan (n=600 repeat units mannose, alpha-1,4 man); Galactomannan(n=6 repeat units mannose, alpha-1,4 man); Galactitol; Reduced glutathione; D Gluconate; D-Glucuronate; Beta-1,3/1,4-glucan (Barley, n=6, Glc beta1->3,4 Glc); Beta-1,3/1,4-glucan (Barley, n=4, Glc beta1->3,4 Glc); D-Glyceraldehyde; Glycolate; Glycogen (n=1500 repeat units) (glc alpha 1,4/6 glc); Glycerol; 4-Amino-4-deoxy-L-arabinose modified core oligosaccharide lipid A (G. metallireducens, variant 1); Oxidized glutathione; Hydrogen peroxide; Guanine; Hydrogen sulfide; Hexanesulfonate; 4-Hydroxyphenylacetate; Hypoxanthine; Taurine; Isobutyrate; L-Isoleucine; KDO(2)-lipid IV(A); Lactose; L-Lactate; Laminaribiose; Laminarin (n=30 repeat units, beta -1,3 glc); Maltoheptaose; Maltohexaose; Melibiose; Molybdate; Undecaprenyl diphosphate; NMN; Nitrite; N Ribosylnicotinamide C11H15N2O5; Nitrate; Uridine; Oxaloacetate; Undecaprenyl diphosphate galactose-rhamnose-mannose-abequose-acetyl; Octanoate (n-C8:0); Orotate; Phenylacetic acid; Phthiocerol dimycocerosate A (Mtb); (R)-Pantothenate; Propionate (n-C3:0); Pyruvate; Sulfate; L-Valine; Raffinose; Ribitol; Spermidine; Salmochelin-S4-Fe-III; Salmochelin-S4; D-Sorbitol; Sulfur; Sucrose; D-tartrate; Thiamin; Thymidine; Trimethylamine; Trimethylamine N-oxide; Toluene; Trehalose; Tetradecenoate (n-C14:1); Undecaprenyl phosphate; Xylan (12 backbone units, 3 glcur side chain); Xylan (4 backbone units, 1 glcur side chain); Xylan (8 backbone units, 2 glcur side chain); Xylotriose; D-Xylose; Xylobiose.

Boundary reactions, cytosol, leaves the system: 5'-deoxyribose; Bis-molybdopterin guanine dinucleotide; Heme O; Lipoate (protein bound); Siroheme.